Organism: Triticum dicoccoides
Source: MapMan bin assignment (PLAZA 5.0)

Genes assigned to this bin (4):
LOC119363233 TRIDC2AG023550 LOC119339459 TRIDC7AG049080

MapMan bin: Solute transport > carrier-mediated transport > DMT superfamily > NST-TPT group > nucleotide sugar transporter (CSTLP)
Identifier: 24.2.1.1.7
Parent bin: Solute transport > carrier-mediated transport > DMT superfamily > NST-TPT group
